Protein glycosylation in Actinotalea fermentans

Class: Protein modification. Proteins placed by automatic annotation (unreviewed entries).

Other members. Genes: AFE02nite_14800 (A0A511YX83)
